# Other glycan degradation - Streptomyces fagopyri
KEGG pathway sfy00511
Organism: Streptomyces fagopyri (Prokaryotes > Bacteria > Actinomycetota > Streptomyces)
The steps and any description are KEGG's general ones. This genome's genes are matched to them by orthology.
Only part of this genome's gene assignments is listed here.
Class: Metabolism > Glycan biosynthesis and metabolism

Genes
- GFH48_05265: DUF4982 domain-containing protein [K01190; EC 3.2.1.23]
- GFH48_16640: family 20 glycosylhydrolase [K12373; EC 3.2.1.52]
- GFH48_24900: family 20 glycosylhydrolase [K12373; EC 3.2.1.52]
- GFH48_25680: family 20 glycosylhydrolase [K12373; EC 3.2.1.52]
